Amino acid metabolism > degradation > aromatic amino acid > tyrosine > homogentisate dioxygenase
Acer truncatum, MapMan bin assignment (PLAZA 5.0)

Identifier: 4.2.8.4.2
Parent bin: Amino acid metabolism > degradation > aromatic amino acid > tyrosine

Genes assigned to this bin (1):
- Atru.chr2.2344
